Photosynthesis > CAM/C4 photosynthesis
Musa acuminata, MapMan bin assignment (PLAZA 5.0)

Identifier: 1.4
Parent bin: Photosynthesis
Child terms with annotated genes: Photosynthesis > CAM/C4 photosynthesis > phosphoenolpyruvate (PEP) carboxylase activity (12); Photosynthesis > CAM/C4 photosynthesis > NAD-dependent malate dehydrogenase (3)

Photosynthesis > CAM/C4 photosynthesis > phosphoenolpyruvate (PEP) carboxylase activity (12):
Ma01_g14040, Ma02_g14160, Ma04_g08080, Ma04_g18750, Ma04_g28490, Ma04_g35230, Ma05_g03700, Ma05_g03710, Ma06_g15970, Ma06_g28550, Ma09_g06240, Ma10_g25380

Photosynthesis > CAM/C4 photosynthesis > NAD-dependent malate dehydrogenase (3):
Ma04_g28520, Ma05_g03680, Ma05_g13370
